L-valine biosynthesis in Elaphomyces granulatus

Class: Amino-acid biosynthesis. Proteins placed by automatic annotation (unreviewed entries).

Sub-pathway: L-valine from pyruvate
Step 1 of 4: acetolactate synthase (EC 2.2.1.6). Genes: Egran_05035 (A0A232LT55)
  2 pyruvate + H(+) = (2S)-2-acetolactate + CO2 [RHEA:25249]

Not placed at a step:
Other members. Genes: Egran_06297 (A0A232LPB3), Egran_00246 (A0A232M6H4)
